CDP-diacylglycerol biosynthesis in Salipaludibacillus aurantiacus

Class: Phospholipid metabolism. Proteins placed by automatic annotation (unreviewed entries).

Sub-pathway: CDP-diacylglycerol from sn-glycerol 3-phosphate
Step 3 of 3: phosphatidate cytidylyltransferase (EC 2.7.7.41). Genes: SAMN05518684_102233 (A0A1H9QJA3)
  a 1,2-diacyl-sn-glycero-3-phosphate + CTP + H(+) = a CDP-1,2-diacyl-sn-glycerol + diphosphate [RHEA:16229]
